Protein modification > phosphorylation > TKL protein kinase superfamily > protein kinase (Extensin)
Oryza brachyantha, MapMan bin assignment (PLAZA 5.0)

Identifier: 18.4.1.18
Parent bin: Protein modification > phosphorylation > TKL protein kinase superfamily

Genes assigned to this bin (6):
LOC102699458, OB01G19790, OB01G37440, OB02G43870, OB04G25400, OB05G16380
